EMBL GEMs Paenibacillus catalpae CGMCC 1 10784: Inorganic Ion Transport and Metabolism
Organism: Paenibacillus catalpae CGMCC 1 10784
22 reactions and 16 genes.
The model file names no subsystems; reactions are grouped by the subsystem or pathway that their identifiers have in BiGG, VMH, KEGG or MetaCyc, so a group may be only a fragment of its pathway.

1. Cadmium (+2) transport in via permease (no H+) (CD2tpp)
   Cadmium [periplasm] -> Cadmium [cytosol]

2. Chloride transport out via proton antiport (2:1) (periplasm) (CLt3_2pp)
   H+ [cytosol] + 2 Chloride [periplasm] -> 2 Chloride [cytosol] + H+ [periplasm]
   Genes: WP_091186535.1

3. Cuprous Oxidase (Cu+1) (CU1Opp), EC 1.16.3
   4 Cu+ + 4 H+ + O2 -> 4 Cu2+ + 2 H2O  (periplasm)
   Genes: WP_091189786.1

4. Copper transport in via permease (no H+) (CU2tpp)
   Cu2+ [periplasm] -> Cu2+ [cytosol]

5. FMNH2-dependent monooxygenase (FDMO), EC 1.14.14.5
   Reduced FMN + Isethionic acid + O2 -> FMN + Glycolaldehyde + H+ + H2O + Sulfite  (cytosol)
   Genes: WP_091187218.1 or WP_091187222.1

6. FMNH2-dependent monooxygenase (methanesulfonate) (FDMO2), EC 1.14.14.5
   Reduced FMN + Methanesulfonate + O2 -> Formaldehyde + FMN + H+ + H2O + Sulfite  (cytosol)
   Genes: WP_091187218.1 or WP_091187222.1

7. FMNH2-dependent monooxygenase (ethanesulfonate) (FDMO3)
   Ethanesulfonate + Reduced FMN + O2 -> Acetaldehyde + FMN + H+ + H2O + Sulfite  (cytosol)
   Genes: WP_091187218.1 or WP_091187222.1

8. FMNH2-dependent monooxygenase (butanesulfonate) (FDMO4), EC 1.14.14.5
   Butanesulfonate + Reduced FMN + O2 -> Butanal + FMN + H+ + H2O + Sulfite  (cytosol)
   Genes: WP_091187218.1 or WP_091187222.1

9. FMNH2-dependent monooxygenase (sulfoacetate) (FDMO6)
   Reduced FMN + O2 + Sulfoacetate -> FMN + Glyoxylate + H+ + H2O + Sulfite  (cytosol)
   Genes: WP_091187218.1 or WP_091187222.1

10. Iron (II) transport via ABC system (periplasm) (FE2abcpp)
   ATP [cytosol] + H2O [cytosol] + Fe2+ [periplasm] -> ADP [cytosol] + Fe2+ [cytosol] + H+ [cytosol] + Phosphate [cytosol]
   Genes: WP_091189407.1

11. Ferroxidase (FEROpp), EC 1.16.3.1
   4 Fe2+ + 4 H+ + O2 -> 4 Fe3+ + 2 H2O  (periplasm)
   Genes: WP_091189786.1

12. Potassium transport out via proton antiport (periplasm) (Kt3pp)
   Potassium [cytosol] + H+ [periplasm] -> H+ [cytosol] + Potassium [periplasm]
   Genes: WP_091181242.1

13. Magnesium (Mg+2) ABC transporter (ubtake, periplasm) (MG2uabcpp), EC 3.6.3.2
   ATP [cytosol] + H2O [cytosol] + Magnesium [periplasm] -> ADP [cytosol] + H+ [cytosol] + Magnesium [cytosol] + Phosphate [cytosol]
   Genes: WP_091190170.1

14. Molybdate transport via ABC system (periplasm) (MOBDabcpp), EC 3.6.3.29
   ATP [cytosol] + H2O [cytosol] + Molybdate [periplasm] -> ADP [cytosol] + H+ [cytosol] + Molybdate [cytosol] + Phosphate [cytosol]
   Genes: WP_091185314.1 and WP_091185317.1 and WP_091185318.1 and WP_091186600.1

15. Sodium transport out via proton antiport (cytoplasm to periplasm) (NAt3pp)
   Sodium [cytosol] + H+ [periplasm] -> H+ [cytosol] + Sodium [periplasm]
   Genes: WP_091181242.1 or WP_091183864.1 or WP_091185769.1

16. Ammonia reversible transport (periplasm) (NH4tpp)
   Ammonium [periplasm] <-> Ammonium [cytosol]
   Genes: none (spontaneous)

17. O2 transport via diffusion (periplasm) (O2tpp)
   O2 [periplasm] <-> O2 [cytosol]
   Genes: none (spontaneous)

18. Salmochelin S4 Fe III transport via ABC system periplasm (SALCHS4FEabcpp)
   ATP [cytosol] + H2O [cytosol] + Salmochelin-S4-Fe-III [periplasm] -> ADP [cytosol] + H+ [cytosol] + Phosphate [cytosol] + Salmochelin-S4-Fe-III [cytosol]

19. Salmochelin S4 Fe III reduction Fe III unloading (SALCHS4FER3)
   Reduced riboflavin + 2 Salmochelin-S4-Fe-III -> 2 Fe2+ + 2 H+ + Riboflavin + 2 Salmochelin-S4  (cytosol)

20. Salmochelin S4 transport secretion periplasm (SALCHS4tex)
   H+ [periplasm] + Salmochelin-S4 [periplasm] -> H+ [cytosol] + Salmochelin-S4 [extracellular space]

21. Sulfate transport via ABC system (periplasm) (SULabcpp), EC 3.6.3.25
   ATP [cytosol] + H2O [cytosol] + Sulfate [periplasm] -> ADP [cytosol] + H+ [cytosol] + Phosphate [cytosol] + Sulfate [cytosol]
   Genes: (WP_091185314.1 and WP_091185317.1 and WP_091185318.1 and WP_091186600.1) or (WP_091186600.1 and WP_091186602.1 and WP_091187866.1 and WP_091187868.1)

22. Thiosulfate transport via ABC system (periplasm) (TSULabcpp), EC 3.6.3.25
   ATP [cytosol] + H2O [cytosol] + Thiosulfate [periplasm] -> ADP [cytosol] + H+ [cytosol] + Phosphate [cytosol] + Thiosulfate [cytosol]
   Genes: WP_091185314.1 and WP_091185317.1 and WP_091185318.1 and WP_091186600.1